Phytohormones > auxin > transport
Arabidopsis thaliana, MapMan bin assignment (Mercator4 X4, Ensembl Plants 39)

Identifier: 11.2.4
Parent bin: Phytohormones > auxin
Child terms with annotated genes: Phytohormones > auxin > transport > polar auxin transport (9); Phytohormones > auxin > transport > PILS-type auxin efflux transporter (6)

Phytohormones > auxin > transport > polar auxin transport (9):
BIG, EIR1, PID, PID2, PIN4, PIN5, PIN6, PIN7, PIN8

Phytohormones > auxin > transport > PILS-type auxin efflux transporter (6):
- AT1G20925 (Auxin efflux carrier family protein)
- AT1G76520 (Auxin efflux carrier family protein)
- AT1G76530 (Auxin efflux carrier family protein)
- AT2G17500 (Auxin efflux carrier family protein)
- AT5G01990 (Auxin efflux carrier family protein)
- AT5G65980 (Auxin efflux carrier family protein)
